Aminoacyl-tRNA synthetases in Singulisphaera acidiphila DSM 18658

Genome GCF_000242455.2 (Planctomycetota); 22 of 26 orthologous groups present.

- AlaS, Alanyl-tRNA synthetase (COG0013; EC 6.1.1.7): SINAC_RS25270 (WP_015248403.1, 872 aa)
- AsnS, Aspartyl/asparaginyl-tRNA synthetase (COG0017; EC 6.1.1.22): SINAC_RS11925 (WP_026012011.1, 469 aa)
- ArgS, Arginyl-tRNA synthetase (COG0018; EC 6.1.1.19): SINAC_RS24305 (WP_015248214.1, 572 aa)
- AspS, Aspartyl-tRNA synthetase (COG0173; EC 6.1.1.12): SINAC_RS27845 (WP_015248906.1, 586 aa)
- CysS, Cysteinyl-tRNA synthetase (COG0215; EC 6.1.1.16): SINAC_RS25800 (WP_015248509.1, 488 aa)
- GatA, Asp-tRNAAsn/Glu-tRNAGln amidotransferase A subunit or related amidase (COG0154; EC 6.3.5.7): SINAC_RS31050 (WP_015249505.1, 497 aa), SINAC_RS31155 (WP_015249525.1, 455 aa), SINAC_RS33950 (WP_015250058.1, 598 aa)
- GatB, Asp-tRNAAsn/Glu-tRNAGln amidotransferase B subunit (COG0064): SINAC_RS31055 (WP_015249506.1, 493 aa)
- GatC, Asp-tRNAAsn/Glu-tRNAGln amidotransferase C subunit (COG0721): SINAC_RS31045 (WP_015249504.1, 95 aa)
- GRS1, Glycyl-tRNA synthetase (COG0423; EC 6.1.1.14): SINAC_RS24600 (WP_015248273.1, 547 aa)
- HisS, Histidyl-tRNA synthetase (COG0124; EC 6.1.1.21): SINAC_RS04180 (WP_015244445.1, 457 aa), SINAC_RS04185 (WP_015244446.1, 511 aa)
- IleS, Isoleucyl-tRNA synthetase (COG0060; EC 6.1.1.5): SINAC_RS06405 (WP_015244866.1, 956 aa)
- LeuS, Leucyl-tRNA synthetase (COG0495; EC 6.1.1.4): SINAC_RS14955 (WP_015246480.1, 942 aa)
- LysU, Lysyl-tRNA synthetase (class II) (COG1190; EC 6.1.1.6): SINAC_RS24650 (WP_015248283.1, 491 aa)
- MetG, Methionyl-tRNA synthetase (COG0143; EC 6.1.1.10): SINAC_RS09400 (WP_015245450.1, 525 aa)
- PheS, Phenylalanyl-tRNA synthetase alpha subunit (COG0016; EC 6.1.1.20): SINAC_RS04825 (WP_015244566.1, 336 aa)
- PheT, Phenylalanyl-tRNA synthetase beta subunit (COG0072; EC 6.1.1.20): SINAC_RS04840 (WP_015244569.1, 671 aa)
- ProS, Prolyl-tRNA synthetase (COG0442; EC 6.1.1.15): SINAC_RS05565 (WP_015244705.1, 590 aa)
- SerS, Seryl-tRNA synthetase (COG0172; EC 6.1.1.11): SINAC_RS16105 (WP_015246697.1, 431 aa)
- TrpS, Tryptophanyl-tRNA synthetase (COG0180; EC 6.1.1.2): SINAC_RS35720 (WP_015250405.1, 323 aa)
- TyrS, Tyrosyl-tRNA synthetase (COG0162; EC 6.1.1.1): SINAC_RS28345 (WP_015249005.1, 410 aa)
- ThrS, Threonyl-tRNA synthetase (COG0441; EC 6.1.1.3): SINAC_RS04805 (WP_015244562.1, 740 aa)
- ValS, Valyl-tRNA synthetase (COG0525; EC 6.1.1.9): SINAC_RS29685 (WP_015249253.1, 934 aa)
Not found in this genome: GlyS (COG0751), GlyQ (COG0752), LysS (COG1384), SepRS (COG2024)
